Glycolate biosynthesis in Caulobacter vibrioides OR37

Class: Organic acid metabolism. Proteins placed by automatic annotation (unreviewed entries).

Sub-pathway: glycolate from 2-phosphoglycolate
Step 1 of 1: phosphoglycolate phosphatase (EC 3.1.3.18). Genes: OR37_01461 (R0EAL9)
  2-phosphoglycolate + H2O = glycolate + phosphate [RHEA:14369]
